Organism: Hapsidospora chrysogenum ATCC 11550. Proteins placed by automatic annotation (unreviewed entries).

Other members. Genes: ACRE_071950 (A0A086SYB2)

Pathway: UMP biosynthesis via salvage pathway (pyrimidine metabolism) in Hapsidospora chrysogenum ATCC 11550.
